Pathway: Phenylalanine, tyrosine and tryptophan biosynthesis - Leptidea sinapis (Wood White)
KEGG pathway lsin00400
Organism: Leptidea sinapis (Wood White) (Eukaryotes > Animals > Insects > Lepidoptera)
Genes are placed on KEGG's reference pathway by orthology. The organism may not use every step.
Class: Metabolism > Amino acid metabolism

Reactions
* Phenylpyruvate <=> L-Phenylalanine. L-Phenylalanine + 2-Oxoglutarate <=> Phenylpyruvate + L-Glutamate (R00694, EC 2.6.1.1, 2.6.1.5). Catalysed by tyrosine aminotransferase: Tat (126968946); aspartate aminotransferase, cytoplasmic: Got1 (126979439); aspartate aminotransferase, mitochondrial: Got2 (126969248).
* 3-(4-Hydroxyphenyl)pyruvate <=> L-Tyrosine. L-Tyrosine + 2-Oxoglutarate <=> 3-(4-Hydroxyphenyl)pyruvate + L-Glutamate (R00734, EC 2.6.1.1, 2.6.1.5). Catalysed by tyrosine aminotransferase: Tat; aspartate aminotransferase, cytoplasmic: Got1; aspartate aminotransferase, mitochondrial: Got2.
* L-Phenylalanine => L-Tyrosine. Tetrahydrobiopterin + L-Phenylalanine + Oxygen <=> Dihydrobiopterin + L-Tyrosine + H2O (R01795, EC 1.14.16.1). Catalysed by phenylalanine-4-hydroxylase: 126978288.
